Ubiquinone biosynthesis in Aspergillus piperis CBS 112811

Class: Cofactor biosynthesis. Proteins placed by automatic annotation (unreviewed entries).

Member: 2-methoxy-6-polyprenyl-1,4-benzoquinol methylase (EC 2.1.1.201). Genes: COQ5 (BO85DRAFT_451622, A0A8G1VK43)
  a 2-methoxy-6-(all-trans-polyprenyl)benzene-1,4-diol + S-adenosyl-L-methionine = a 5-methoxy-2-methyl-3-(all-trans-polyprenyl)benzene-1,4-diol + S-adenosyl-L-homocysteine + H(+) [RHEA:28286]
Member: 3-demethylubiquinol 3-O-methyltransferase (EC 2.1.1.64); polyprenyldihydroxybenzoate methyltransferase (EC 2.1.1.114). Genes: COQ3 (BO85DRAFT_477696, A0A8G1R3N3)
  a 3-demethylubiquinol + S-adenosyl-L-methionine = a ubiquinol + S-adenosyl-L-homocysteine + H(+) [RHEA:44380]
  a 3-demethylubiquinone + S-adenosyl-L-methionine = a ubiquinone + S-adenosyl-L-homocysteine [RHEA:81215]
  a 3,4-dihydroxy-5-(all-trans-polyprenyl)benzoate + S-adenosyl-L-methionine = a 4-hydroxy-3-methoxy-5-(all-trans-polyprenyl)benzoate + S-adenosyl-L-homocysteine + H(+) [RHEA:44452]
Member: 4-hydroxybenzoate polyprenyltransferase (EC 2.5.1.39). Genes: BO85DRAFT_516375 (A0A8G1RBR1)
  an all-trans-polyprenyl diphosphate + 4-hydroxybenzoate = a 4-hydroxy-3-(all-trans-polyprenyl)benzoate + diphosphate [RHEA:44504]
Member: 3-demethoxyubiquinol 3-hydroxylase (EC 1.14.99.60). Genes: COQ7 (BO85DRAFT_8611, A0A8G1RE81)
  a 5-methoxy-2-methyl-3-(all-trans-polyprenyl)benzene-1,4-diol + AH2 + O2 = a 3-demethylubiquinol + A + H2O [RHEA:50908]
Member: 4-hydroxy-3-methoxy-5-polyprenylbenzoate decarboxylase (EC 4.1.1.130). Genes: COQ4 (BO85DRAFT_397088, A0A8G1R154)
  a 4-hydroxy-3-methoxy-5-(all-trans-polyprenyl)benzoate + H(+) = a 2-methoxy-6-(all-trans-polyprenyl)phenol + CO2 [RHEA:81179]
Member: 2-methoxy-6-polyprenylphenol 4-hydroxylase (EC 1.14.15.46); 4-hydroxy-3-polyprenylbenzoate 5-hydroxylase (EC 1.14.15.45). Genes: COQ6 (BO85DRAFT_516520, A0A8G1VQE7)
  a 2-methoxy-6-(all-trans-polyprenyl)phenol + 2 reduced [2Fe-2S]-[ferredoxin] + O2 + 2 H(+) = a 2-methoxy-6-(all-trans-polyprenyl)benzene-1,4-diol + 2 oxidized [2Fe-2S]-[ferredoxin] + H2O [RHEA:81183]
  a 4-hydroxy-3-(all-trans-polyprenyl)benzoate + 2 reduced [2Fe-2S]-[ferredoxin] + O2 + 2 H(+) = a 3,4-dihydroxy-5-(all-trans-polyprenyl)benzoate + 2 oxidized [2Fe-2S]-[ferredoxin] + H2O [RHEA:81195]
Other members. Genes: BO85DRAFT_451147 (A0A8G1QWW6)
